Efferocytosis - Parasphingopyxis sp. CP4
KEGG pathway parp04148
Organism: Parasphingopyxis sp. CP4 (Prokaryotes > Bacteria > Alphaproteobacteria > Parasphingopyxis)
The steps and any description are KEGG's general ones. This genome's genes are matched to them by orthology.
Only part of this genome's gene assignments is listed here.
Class: Cellular Processes > Transport and catabolism

Genes
  petA (HFP51_06215): ubiquinol-cytochrome c reductase iron-sulfur subunit [K00411; EC 7.1.1.8]
